Protein homeostasis > ubiquitin-proteasome system > 26S proteasome > 19S regulatory particle > non-ATPase components > regulatory component RPN8
Micromonas commoda, MapMan bin assignment (PLAZA 5.0)

Identifier: 19.2.5.2.2.7
Parent bin: Protein homeostasis > ubiquitin-proteasome system > 26S proteasome > 19S regulatory particle > non-ATPase components

Genes assigned to this bin (1):
- MCO11G577
